Interleukin-1 induced activation of NF-kB
Organism: Pan troglodytes. WikiPathways WP3656.
This pathway was inferred from Homo sapiens pathway WP3656.gpml (WP3656_r117955) with a 100.0% conversion rate.
Classified as: signaling pathway

Interleukin-1 Induced activation of NF-kB through the phosphorylated TRAF6/Ajuba/PKCz/SQST1 complex. The pathway is defined by multiple binding steps to the TRAF6/Ajuba/PKCz/SQST1 complex. The small arrows constitute a earlier binding. After binding occurs the complex is phosphorylated and activates NF-kB. This pathway is based on figure 6 from Li et al.

Steps of the pathway (the order is not curated; it follows the arrows of the diagram):
1. IL1A leads to TRAF6 {Ub}:UEV1A:TIFA:UBE2N:IRAK1 {P, Ub} complex
2. TRAF6 {Ub}:UEV1A:TIFA:UBE2N:IRAK1 {P, Ub} complex leads to AJUBA:PKCZ:TIFA:SQSTM1:UBE2N:UEV1A:TRAF6 {Ub}:IRAK1 {P, Ub} complex (bound by AJUBA, PKCZ:SQSTM1 complex)
3. AJUBA:PKCZ:TIFA:SQSTM1:UBE2N:UEV1A:TRAF6 {Ub}:IRAK1 {P, Ub} complex + ATP leads to AJUBA:PKCZ {P}:TIFA:SQSTM1:UBE2N:UEV1A:TRAF6 {Ub}:IRAK1 {P, Ub} complex + ADP
4. AJUBA:PKCZ {P}:TIFA:SQSTM1:UBE2N:UEV1A:TRAF6 {Ub}:IRAK1 {P, Ub} complex leads to NFKB1
5. PKCZ binds PKCZ:SQSTM1 complex
6. SQSTM1 binds PKCZ:SQSTM1 complex

Gene products (10): AJUBA, PKCZ, IL1A, SQSTM1, NFKB1, TRAF6, TIFA, UEV1A, UBE2N, IRAK1

Small molecules: ATP (HMDB0000538), ADP (HMDB0001341)

Diagram labels: PKCZ / SQST1 binding; Ajuba-mediated IRAK-PKCz binding; PKCZ Phosphorylation
References:
- Li F et al. (2009) Identification of potential pathway mediation targets in Toll-like receptor signaling. PLoS Comput Biol. PMID 19229310